A KEGG organism pathway
Organism: Listeria welshimeri (Prokaryotes > Bacteria > Bacilli > Listeria)
The steps and any description are KEGG's general ones. This genome's genes are matched to them by orthology.

[Reactions]
* Acetyl-CoA => Acetoacetyl-CoA. 2 Acetyl-CoA <=> CoA + Acetoacetyl-CoA (R00238, EC 2.3.1.9). Catalysed by acetyl-CoA C-acetyltransferase: lwe1431.
* Hydrogen peroxide => Oxygen. 2 Hydrogen peroxide <=> Oxygen + 2 H2O (R00009, EC 1.11.1.6). Catalysed by catalase: katB (lwe2731).
* Glycine => L-Serine. 5,10-Methylenetetrahydrofolate + Glycine + H2O <=> Tetrahydrofolate + L-Serine (R00945, EC 2.1.2.1). Catalysed by glycine hydroxymethyltransferase: glyA (lwe2488).
* Glycine => Ammonia. Glycine + Tetrahydrofolate + NAD+ <=> 5,10-Methylenetetrahydrofolate + Ammonia + CO2 + NADH + H+ (R01221, EC 1.4.1.27). Catalysed by glycine cleavage system P protein (glycine dehydrogenase) subunit 1: gcvP1 (lwe1364); glycine cleavage system P protein (glycine dehydrogenase) subunit 2: gcvP2 (lwe1365); dihydrolipoyl dehydrogenase: pdhD (lwe1031), lwe1386; glycine cleavage system T protein (aminomethyltransferase): gcvT (lwe1363); glycine cleavage system H protein: gcvH (lwe2372).
* Acetyl-CoA + Oxaloacetate <=> Citrate. Citrate + CoA <=> Acetyl-CoA + H2O + Oxaloacetate (R00351, EC 2.3.3.1, 2.3.3.5). Catalysed by citrate synthase: citZ (lwe1580).
* Citrate <=> cis-Aconitate. Citrate <=> cis-Aconitate + H2O (R01325, EC 4.2.1.3). Catalysed by aconitate hydratase: acnA (lwe1657).
* cis-Aconitate <=> Isocitrate. Isocitrate <=> cis-Aconitate + H2O (R01900, EC 4.2.1.3). Catalysed by aconitate hydratase: acnA.
* Formate <=> CO2. Formate + NAD+ <=> H+ + CO2 + NADH (R00519, EC 1.17.1.9). Catalysed by formate dehydrogenase major subunit: lwe2536.
* L-Glutamate => L-Glutamine. ATP + L-Glutamate + Ammonia <=> ADP + Orthophosphate + L-Glutamine (R00253, EC 6.3.1.2). Catalysed by glutamine synthetase: glnA (lwe1314).
* D-Glycerate => 2-Phospho-D-glycerate. D-Glycerate + ATP <=> 2-Phospho-D-glycerate + ADP (R08572, EC 2.7.1.165). Catalysed by glycerate 2-kinase: garK-2 (lwe2762).
* Acetate => Acetyl-CoA. ATP + Acetate + CoA <=> AMP + Diphosphate + Acetyl-CoA (R00235, EC 6.2.1.1). Catalysed by acetyl-CoA synthetase: acsA (lwe2672).

The pathway described above: Glyoxylate and dicarboxylate metabolism - Listeria welshimeri
KEGG pathway lwe00630
Class: Metabolism > Carbohydrate metabolism

[Modules complete in this genome]
* Glycine cleavage system (M00621)
